Organism: Sinorhizobium americanum. Proteins placed by automatic annotation (unreviewed entries).

Member: molybdopterin synthase (EC 2.8.1.12). Genes: moaE (SAMCFNEI73_Ch1229, A0A1L3LKH8)
  2 [molybdopterin-synthase sulfur-carrier protein]-C-terminal-Gly-aminoethanethioate + cyclic pyranopterin phosphate + H2O = molybdopterin + 2 [molybdopterin-synthase sulfur-carrier protein]-C-terminal Gly-Gly + 2 H(+) [RHEA:26333]
Member: molybdopterin molybdotransferase (EC 2.10.1.1). Genes: moeA (SAMCFNEI73_Ch1733, A0A1L3LLV4)
  adenylyl-molybdopterin + molybdate = Mo-molybdopterin + AMP + H(+) [RHEA:35047]
Member: GTP 3',8-cyclase (EC 4.1.99.22). Genes: moaA (SAMCFNEI73_Ch2090, A0A1L3LMW9)
  GTP + AH2 + S-adenosyl-L-methionine = (8S)-3',8-cyclo-7,8-dihydroguanosine 5'-triphosphate + 5'-deoxyadenosine + L-methionine + A + H(+) [RHEA:49576]
Member: cyclic pyranopterin monophosphate synthase (EC 4.6.1.17). Genes: moaC (SAMCFNEI73_Ch1734, A0A1L3LLS5)
  (8S)-3',8-cyclo-7,8-dihydroguanosine 5'-triphosphate = cyclic pyranopterin phosphate + diphosphate [RHEA:49580]
Other members. Genes: moaB (SAMCFNEI73_Ch0879, A0A1L3LJC8)

Pathway: molybdopterin biosynthesis (cofactor biosynthesis) in Sinorhizobium americanum.
